MapMan bin: Protein modification > phosphorylation > TKL protein kinase superfamily > LRR-X protein kinase families > protein kinase (LRR-Xc)
Species: Schrenkiella parvula
Database: MapMan bin assignment (PLAZA 5.0)
Identifier: 18.4.1.10.3
Parent bin: Protein modification > phosphorylation > TKL protein kinase superfamily > LRR-X protein kinase families

Genes assigned to this bin (2):
- Sp1g29610
- Sp4g24080
